# Folate biosynthesis - Pseudomonas salmasensis
KEGG pathway psam00790
Organism: Pseudomonas salmasensis (Prokaryotes > Bacteria > other Gammaproteobacteria > Pseudomonas)
Genes are placed on KEGG's reference pathway by orthology. The organism may not use every step.
Only part of this genome's gene assignments is listed here.
Class: Metabolism > Metabolism of cofactors and vitamins

[Tetrahydrofolate biosynthesis, GTP => THF (module M00126, complete in this genome)]
1. GTP => Formamidopyrimidine nucleoside triphosphate. GTP + H2O <=> Formamidopyrimidine nucleoside triphosphate (R00428, EC 3.5.4.16). Catalysed by GTP cyclohydrolase IA: folE (HU731_006800), folE (HU731_010955); GTP cyclohydrolase IB: HU731_015865.
2. Formamidopyrimidine nucleoside triphosphate => 2,5-Diaminopyrimidine nucleoside triphosphate. Formamidopyrimidine nucleoside triphosphate + H2O <=> 2,5-Diaminopyrimidine nucleoside triphosphate + Formate (R05046, EC 3.5.4.16). Catalysed by GTP cyclohydrolase IA: folE; GTP cyclohydrolase IB: HU731_015865.
3. 2,5-Diaminopyrimidine nucleoside triphosphate <=> 2,5-Diamino-6-(5'-triphosphoryl-3',4'-trihydroxy-2'-oxopentyl)-amino-4-oxopyrimidine (R05048, EC 3.5.4.16). Catalysed by GTP cyclohydrolase IA: folE; GTP cyclohydrolase IB: HU731_015865.
4. 2,5-Diamino-6-(5'-triphosphoryl-3',4'-trihydroxy-2'-oxopentyl)-amino-4-oxopyrimidine => 7,8-Dihydroneopterin 3'-triphosphate. 7,8-Dihydroneopterin 3'-triphosphate + H2O <=> 2,5-Diamino-6-(5'-triphosphoryl-3',4'-trihydroxy-2'-oxopentyl)-amino-4-oxopyrimidine (R04639, EC 3.5.4.16). Catalysed by GTP cyclohydrolase IA: folE; GTP cyclohydrolase IB: HU731_015865.
5. 7,8-Dihydroneopterin 3'-triphosphate => Dihydroneopterin phosphate. Reaction R04638.
6. Dihydroneopterin phosphate => 7,8-Dihydroneopterin. Reaction R04621.
- Alternative to steps 5-6: 7,8-Dihydroneopterin 3'-triphosphate => 7,8-Dihydroneopterin. 7,8-Dihydroneopterin 3'-triphosphate + 3 H2O <=> 7,8-Dihydroneopterin + 3 Orthophosphate (R04620, EC 3.1.3.1). Catalysed by alkaline phosphatase D: HU731_020105, HU731_025295.
7. 7,8-Dihydroneopterin => 6-(Hydroxymethyl)-7,8-dihydropterin. 7,8-Dihydroneopterin <=> Glycolaldehyde + 6-(Hydroxymethyl)-7,8-dihydropterin (R03504, EC 4.1.2.25). Catalysed by 7,8-dihydroneopterin aldolase/epimerase/oxygenase: folB (HU731_013055).
8. 6-(Hydroxymethyl)-7,8-dihydropterin => 6-Hydroxymethyl-7,8-dihydropterin diphosphate. ATP + 6-(Hydroxymethyl)-7,8-dihydropterin <=> AMP + 6-Hydroxymethyl-7,8-dihydropterin diphosphate (R03503, EC 2.7.6.3). Catalysed by 2-amino-4-hydroxy-6-hydroxymethyldihydropteridine diphosphokinase: folK (HU731_011385), folK (HU731_013050).
9. From the product of step 7: 6-(Hydroxymethyl)-7,8-dihydropterin => Dihydropteroate. 6-(Hydroxymethyl)-7,8-dihydropterin + 4-Aminobenzoate <=> Dihydropteroate + H2O (R03066, EC 2.5.1.15). Catalysed by dihydropteroate synthase: folP (HU731_011485).
10. From the product of step 8: 6-Hydroxymethyl-7,8-dihydropterin diphosphate => Dihydropteroate. 6-Hydroxymethyl-7,8-dihydropterin diphosphate + 4-Aminobenzoate <=> Diphosphate + Dihydropteroate (R03067, EC 2.5.1.15). Catalysed by dihydropteroate synthase: folP.
11. Dihydropteroate => Dihydrofolate. ATP + Dihydropteroate + L-Glutamate <=> ADP + Orthophosphate + Dihydrofolate (R02237, EC 6.3.2.12, 6.3.2.17). Catalysed by dihydrofolate synthase / folylpolyglutamate synthase: folC (HU731_005990).
12. Dihydrofolate <=> Tetrahydrofolate. Tetrahydrofolate + NAD+ <=> Dihydrofolate + NADH + H+ (R00936, EC 1.5.1.3). Catalysed by dihydrofolate reductase: HU731_014130; dihydromonapterin reductase / dihydrofolate reductase: folM (HU731_010950). Alternatively: Tetrahydrofolate + NADP+ <=> Dihydrofolate + NADPH + H+ (R00939, EC 1.5.1.3). Catalysed by dihydrofolate reductase: HU731_014130; dihydromonapterin reductase / dihydrofolate reductase: folM.

[PreQ1 biosynthesis, GTP => 7-Aminomethyl-7-deazaguanine (module M00988, complete in this genome)]
1. GTP => Formamidopyrimidine nucleoside triphosphate. Reaction R00428 (folE, HU731_015865), as in step 1 of module M00126.
2. Formamidopyrimidine nucleoside triphosphate => 2,5-Diaminopyrimidine nucleoside triphosphate. Reaction R05046 (folE, HU731_015865), as in step 2 of module M00126.
3. 2,5-Diaminopyrimidine nucleoside triphosphate => 2,5-Diamino-6-(5'-triphosphoryl-3',4'-trihydroxy-2'-oxopentyl)-amino-4-oxopyrimidine. Reaction R05048 (folE, HU731_015865), as in step 3 of module M00126.
4. 2,5-Diamino-6-(5'-triphosphoryl-3',4'-trihydroxy-2'-oxopentyl)-amino-4-oxopyrimidine => 7,8-Dihydroneopterin 3'-triphosphate. Reaction R04639 (folE, HU731_015865), as in step 4 of module M00126.
5. 7,8-Dihydroneopterin 3'-triphosphate => 6-Carboxy-5,6,7,8-tetrahydropterin. 7,8-Dihydroneopterin 3'-triphosphate + H2O <=> 6-Carboxy-5,6,7,8-tetrahydropterin + Acetaldehyde + Triphosphate (R09959, EC 4.1.2.50). Catalysed by 6-pyruvoyltetrahydropterin/6-carboxytetrahydropterin synthase: queD (HU731_025830).
6. 6-Carboxy-5,6,7,8-tetrahydropterin => 7-Carboxy-7-carbaguanine. 6-Carboxy-5,6,7,8-tetrahydropterin <=> 7-Carboxy-7-carbaguanine + Ammonia (R10002, EC 4.3.99.3). Catalysed by 7-carboxy-7-deazaguanine synthase: queE (HU731_009750).
7. 7-Carboxy-7-carbaguanine => 7-Cyano-7-carbaguanine. 2 ATP + Ammonia + 7-Carboxy-7-carbaguanine <=> 2 AMP + 2 Diphosphate + 7-Cyano-7-carbaguanine (R09978, EC 6.3.4.20). Catalysed by 7-cyano-7-deazaguanine synthase: queC (HU731_010835).
8. 7-Cyano-7-carbaguanine => 7-Aminomethyl-7-carbaguanine. 7-Aminomethyl-7-carbaguanine + 2 NADP+ <=> 7-Cyano-7-carbaguanine + 2 NADPH + 2 H+ (R07605, EC 1.7.1.13). Catalysed by 7-cyano-7-deazaguanine reductase: queF (HU731_023695).

[Molybdenum cofactor biosynthesis, GTP => molybdenum cofactor (module M00880, complete in this genome)]
1. GTP => (8S)-3',8-Cyclo-7,8-dihydroguanosine 5'-triphosphate. GTP + S-Adenosyl-L-methionine + Reduced acceptor <=> (8S)-3',8-Cyclo-7,8-dihydroguanosine 5'-triphosphate + 5'-Deoxyadenosine + L-Methionine + Acceptor (R09394, EC 4.1.99.22). Catalysed by GTP 3',8-cyclase: HU731_008590.
2. (8S)-3',8-Cyclo-7,8-dihydroguanosine 5'-triphosphate => Precursor Z. (8S)-3',8-Cyclo-7,8-dihydroguanosine 5'-triphosphate + H2O <=> Precursor Z + Diphosphate (R11372, EC 4.6.1.17). Catalysed by cyclic pyranopterin monophosphate synthase: moaC (HU731_021070).
3. Precursor Z => Molybdopterin. Precursor Z + 2 Thiocarboxy-[sulfur-carrier protein] <=> Molybdopterin + 2 Sulfur-carrier protein (R09395, EC 2.8.1.12). Catalysed by molybdopterin synthase catalytic subunit: moaE (HU731_021080).
4. Molybdopterin => Adenylated molybdopterin. ATP + Molybdopterin <=> Diphosphate + Adenylated molybdopterin (R09726, EC 2.7.7.75). Catalysed by molybdopterin adenylyltransferase: moaB (HU731_024700).
5. Adenylated molybdopterin => Molybdoenzyme molybdenum cofactor. Adenylated molybdopterin + Molybdate <=> Molybdoenzyme molybdenum cofactor + AMP + H2O (R09735, EC 2.10.1.1). Catalysed by molybdopterin molybdotransferase: HU731_024705.

[Further reactions]
- GTP => 2,5-Diamino-6-(5-phospho-D-ribosylamino)pyrimidin-4(3H)-one. GTP + 4 H2O <=> Formate + 2,5-Diamino-6-(5-phospho-D-ribosylamino)pyrimidin-4(3H)-one + 2 Orthophosphate (R00425, EC 3.5.4.25). Catalysed by GTP cyclohydrolase II: ribA (HU731_012435); 3,4-dihydroxy 2-butanone 4-phosphate synthase / GTP cyclohydrolase II: HU731_012460.
- 7,8-Dihydroneopterin 3'-triphosphate => 6-Pyruvoyltetrahydropterin. 7,8-Dihydroneopterin 3'-triphosphate <=> 6-Pyruvoyltetrahydropterin + Triphosphate (R04286, EC 4.2.3.12). Catalysed by 6-pyruvoyltetrahydropterin/6-carboxytetrahydropterin synthase: queD.
- 7,8-Dihydroneopterin 3'-triphosphate <=> 7,8-Dihydromonapterin 3'-triphosphate (R11082, EC 5.1.99.7). Catalysed by D-erythro-7,8-dihydroneopterin triphosphate epimerase: folX (HU731_010960).
- 7,8-Dihydroneopterin => 7,8-Dihydroxanthopterin. 7,8-Dihydroneopterin + Oxygen <=> 7,8-Dihydroxanthopterin + Formate + Glycolaldehyde (R11037, EC 1.13.11.81). Catalysed by 7,8-dihydroneopterin aldolase/epimerase/oxygenase: folB.
- 7,8-Dihydroneopterin <=> 7,8-Dihydromonapterin (R11073, EC 5.1.99.8). Catalysed by 7,8-dihydroneopterin aldolase/epimerase/oxygenase: folB.
- 7,8-Dihydromonapterin => 5,6,7,8-Tetrahydromonapterin. 5,6,7,8-Tetrahydromonapterin + NADP+ <=> 7,8-Dihydromonapterin + NADPH + H+ (R11019, EC 1.5.1.50). Catalysed by dihydromonapterin reductase / dihydrofolate reductase: folM.
- Dihydrofolate <=> Folate. Dihydrofolate + NAD+ <=> Folate + NADH + H+ (R02235, EC 1.5.1.3). Catalysed by dihydrofolate reductase: HU731_014130.
- Folate => Tetrahydrofolate. Tetrahydrofolate + 2 NAD+ <=> Folate + 2 NADH + 2 H+ (R00937, EC 1.5.1.3). Catalysed by dihydrofolate reductase: HU731_014130.
- Tetrahydrofolate <=> THF-L-glutamate. ATP + Tetrahydrofolate + L-Glutamate <=> ADP + Orthophosphate + THF-L-glutamate (R00942, EC 6.3.2.17). Catalysed by dihydrofolate synthase / folylpolyglutamate synthase: folC.
- Folate => Tetrahydrofolate. Tetrahydrofolate + 2 NADP+ <=> Folate + 2 NADPH + 2 H+ (R00940, EC 1.5.1.3). Catalysed by dihydrofolate reductase: HU731_014130.
- Dihydrofolate <=> Folate. Dihydrofolate + NADP+ <=> Folate + NADPH + H+ (R02236, EC 1.5.1.3). Catalysed by dihydrofolate reductase: HU731_014130.
- Tetrahydrobiopterin => 4a-Hydroxytetrahydrobiopterin. L-Phenylalanine + Tetrahydrobiopterin + Oxygen <=> L-Tyrosine + 4a-Hydroxytetrahydrobiopterin (R07211, EC 1.14.16.1). Catalysed by phenylalanine-4-hydroxylase: phhA (HU731_007370).
- 4a-Hydroxytetrahydrobiopterin => Dihydrobiopterin. 4a-Hydroxytetrahydrobiopterin <=> Dihydrobiopterin + H2O (R04734, EC 4.2.1.96). Catalysed by 4a-hydroxytetrahydrobiopterin dehydratase: HU731_007375.
- 7,8-Dihydrobiopterin => Tetrahydrobiopterin. Tetrahydrobiopterin + NADP+ <=> 7,8-Dihydrobiopterin + NADPH + H+ (R11765, EC 1.5.1.3). Catalysed by dihydrofolate reductase: HU731_014130.
- Molybdoenzyme molybdenum cofactor => Guanylyl molybdenum cofactor. Molybdoenzyme molybdenum cofactor + GTP <=> Guanylyl molybdenum cofactor + Diphosphate (R11581, EC 2.7.7.77). Catalysed by molybdenum cofactor guanylyltransferase: mobA (HU731_024695).
- Molybdoenzyme molybdenum cofactor => Cytidylyl molybdenum cofactor. Molybdoenzyme molybdenum cofactor + CTP <=> Cytidylyl molybdenum cofactor + Diphosphate (R11582, EC 2.7.7.76). Catalysed by molybdenum cofactor cytidylyltransferase: HU731_008685.
- Chorismate => 4-Amino-4-deoxychorismate. Chorismate + L-Glutamine <=> 4-Amino-4-deoxychorismate + L-Glutamate (R01716, EC 2.6.1.85). Catalysed by para-aminobenzoate synthetase component I: pabB (HU731_008260); para-aminobenzoate synthetase: pabB (HU731_009625), pabB (HU731_024780).
- 4-Amino-4-deoxychorismate => 4-Aminobenzoate. 4-Amino-4-deoxychorismate <=> 4-Aminobenzoate + Pyruvate (R05553, EC 4.1.3.38). Catalysed by 4-amino-4-deoxychorismate lyase: pabC (HU731_008620).
- THF-polyglutamate <=> THF-polyglutamate. ATP + THF-polyglutamate(n) + L-Glutamate <=> ADP + Orthophosphate + THF-polyglutamate(n+1) (R04241, EC 6.3.2.17). Catalysed by dihydrofolate synthase / folylpolyglutamate synthase: folC.

[Modules complete in this genome]
- Tetrahydrofolate biosynthesis, GTP => THF (M00126)
- Molybdenum cofactor biosynthesis, GTP => molybdenum cofactor (M00880)
- PreQ1 biosynthesis, GTP => 7-Aminomethyl-7-deazaguanine (M00988)
